Organism: Nocardioides silvaticus. Proteins placed by automatic annotation (unreviewed entries).

Member: purine-nucleoside phosphorylase (EC 2.4.2.1). Genes: DJ010_03740 (A0A316TJJ1)
  a purine D-ribonucleoside + phosphate = a purine nucleobase + alpha-D-ribose 1-phosphate [RHEA:19805]
Member: purine-nucleoside phosphorylase (EC 2.4.2.1). Genes: DJ010_02705 (A0A316TJ14)
  a purine 2'-deoxy-D-ribonucleoside + phosphate = a purine nucleobase + 2-deoxy-alpha-D-ribose 1-phosphate [RHEA:36431]

Pathway: purine nucleoside salvage (purine metabolism) in Nocardioides silvaticus.
